Arginine biosynthesis - Ehrlichia canis
KEGG pathway ecn00220
Organism: Ehrlichia canis (Prokaryotes > Bacteria > Alphaproteobacteria > Ehrlichia)
The steps and any description are KEGG's general ones. This genome's genes are matched to them by orthology.
Class: Metabolism > Amino acid metabolism

[Ornithine biosynthesis, glutamate => ornithine (module M00028, complete in this genome)]
1) L-Glutamate => N-Acetyl-L-glutamate. Acetyl-CoA + L-Glutamate <=> CoA + N-Acetyl-L-glutamate (R00259, EC 2.3.1.1). Catalysed by glutamate N-acetyltransferase / amino-acid N-acetyltransferase: Ecaj_0370.
2) N-Acetyl-L-glutamate => N-Acetyl-L-glutamate 5-phosphate. ATP + N-Acetyl-L-glutamate <=> ADP + N-Acetyl-L-glutamate 5-phosphate (R02649, EC 2.7.2.8). Catalysed by acetylglutamate kinase: Ecaj_0444.
3) N-Acetyl-L-glutamate 5-phosphate => N-Acetyl-L-glutamate 5-semialdehyde. N-Acetyl-L-glutamate 5-semialdehyde + Orthophosphate + NADP+ <=> N-Acetyl-L-glutamate 5-phosphate + NADPH + H+ (R03443, EC 1.2.1.38). Catalysed by N-acetyl-gamma-glutamyl-phosphate reductase: Ecaj_0820.
4) N-Acetyl-L-glutamate 5-semialdehyde => N-Acetylornithine. N-Acetylornithine + 2-Oxoglutarate <=> N-Acetyl-L-glutamate 5-semialdehyde + L-Glutamate (R02283, EC 2.6.1.11). Catalysed by acetylornithine/N-succinyldiaminopimelate aminotransferase: Ecaj_0214.
5) N-Acetylornithine <=> L-Ornithine. N-Acetylornithine + L-Glutamate <=> L-Ornithine + N-Acetyl-L-glutamate (R02282, EC 2.3.1.35). Catalysed by glutamate N-acetyltransferase / amino-acid N-acetyltransferase: Ecaj_0370.

[Arginine biosynthesis, ornithine => arginine (module M00844, complete in this genome)]
1) Carbamoyl phosphate + L-Ornithine => L-Citrulline. Carbamoyl phosphate + L-Ornithine <=> Orthophosphate + L-Citrulline (R01398, EC 2.1.3.3). Catalysed by ornithine carbamoyltransferase: Ecaj_0046.
2) L-Citrulline + L-Aspartate => N-(L-Arginino)succinate. ATP + L-Citrulline + L-Aspartate <=> AMP + Diphosphate + N-(L-Arginino)succinate (R01954, EC 6.3.4.5). Catalysed by argininosuccinate synthase: Ecaj_0367.
3) N-(L-Arginino)succinate => L-Arginine + Fumarate. N-(L-Arginino)succinate <=> Fumarate + L-Arginine (R01086, EC 4.3.2.1). Catalysed by argininosuccinate lyase: Ecaj_0180.

[Ornithine-ammonia cycle (module M00978, partly present)]
1) Ammonia => L-Glutamine. ATP + L-Glutamate + Ammonia <=> ADP + Orthophosphate + L-Glutamine (R00253, EC 6.3.1.2). Catalysed by glutamine synthetase: Ecaj_0054, Ecaj_0144.
2) L-Glutamine => Carbamoyl phosphate. 2 ATP + L-Glutamine + HCO3- + H2O <=> 2 ADP + Orthophosphate + L-Glutamate + Carbamoyl phosphate (R00575, EC 6.3.5.5). Catalysed by carbamoyl-phosphate synthase large subunit: Ecaj_0635; carbamoyl-phosphate synthase small subunit: Ecaj_0525.
3) Carbamoyl phosphate => L-Citrulline. Reaction R01398 (Ecaj_0046), as in step 1 of module M00844.
4) L-Citrulline => N-(L-Arginino)succinate. Reaction R01954 (Ecaj_0367), as in step 2 of module M00844.
5) N-(L-Arginino)succinate => L-Arginine. Reaction R01086 (Ecaj_0180), as in step 3 of module M00844.
6) L-Arginine => CO2 + Ammonia. Reaction R13308. No gene is listed for this step.

[Further reactions]
- L-Glutamate <=> Ammonia. L-Glutamate + NAD+ + H2O <=> 2-Oxoglutarate + Ammonia + NADH + H+ (R00243, EC 1.4.1.2). Catalysed by glutamate dehydrogenase: Ecaj_0306.
- L-Glutamine => Ammonia. L-Glutamine + H2O <=> L-Glutamate + Ammonia (R00256, EC 3.5.1.2, 6.3.5.5). Catalysed by carbamoyl-phosphate synthase large subunit: Ecaj_0635; carbamoyl-phosphate synthase small subunit: Ecaj_0525; phosphoribosylformylglycinamidine synthase subunit PurQ / glutaminase: Ecaj_0652.
- 2-Oxoglutarate => L-Glutamate. L-Aspartate + 2-Oxoglutarate <=> Oxaloacetate + L-Glutamate (R00355, EC 2.6.1.1). Catalysed by aspartate aminotransferase: Ecaj_0333.

[Modules complete in this genome]
- Ornithine biosynthesis, glutamate => ornithine (M00028)
- Arginine biosynthesis, ornithine => arginine (M00844)
